Organism: Basilea psittacipulmonis DSM 24701. Proteins placed by automatic annotation (unreviewed entries).

Member: UDP-glucose 4-epimerase (EC 5.1.3.2). Genes: IX83_04405 (A0A077DDF6)
  UDP-alpha-D-glucose = UDP-alpha-D-galactose [RHEA:22168]

Pathway: galactose metabolism (carbohydrate metabolism) in Basilea psittacipulmonis DSM 24701.
